MapMan bin: RNA biosynthesis > transcriptional regulation > transcriptional repression > transcriptional co-repressor (AFP/NINJA)
Species: Brachypodium distachyon
Database: MapMan bin assignment (PLAZA 5.0)
Identifier: 15.5.51.3
Parent bin: RNA biosynthesis > transcriptional regulation > transcriptional repression

Genes assigned to this bin (3):
- LOC100830859 (ninja-family protein Os03g0419100)
- LOC100835836 (protein NINJA homolog 1)
- LOC100841611 (ninja-family protein 1)
